One subsystem of EMBL GEMs Caloramator australicus RC3, a genome-scale metabolic model of Caloramator australicus RC3: 49 reactions and 1 gene.
The model file names no subsystems; reactions are grouped by the subsystem or pathway that their identifiers have in BiGG, VMH, KEGG or MetaCyc, so a group may be only a fragment of its pathway.

1. LalaDgluMdap (tripeptide) transport via diffusion (extracellular to periplasm)
   L-alanine-D-glutamate-meso-2,6-diaminoheptanedioate [extracellular space] <-> L-alanine-D-glutamate-meso-2,6-diaminoheptanedioate [periplasm]

2. LalaDgluMdapDala (pentapeptide) transport via diffusion (extracellular to periplasm)
   L-alanine-D-glutamate-meso-2,6-diaminoheptanedioate-D-alanine [extracellular space] <-> L-alanine-D-glutamate-meso-2,6-diaminoheptanedioate-D-alanine [periplasm]

3. Acetate transport via diffusion (extracellular to periplasm)
   Acetate [extracellular space] <-> Acetate [periplasm]
   Genes: WP_008907887.1

4. Adenine transport via diffusion (extracellular to periplasm)
   Adenine [extracellular space] <-> Adenine [periplasm]

5. L-alanine transport via diffusion (extracellular to periplasm)
   L-Alanine [extracellular space] <-> L-Alanine [periplasm]

6. GlcNAc-anhMurNAc transport via diffusion (extracellular to periplasm)
   N-Acetyl-D-glucosamine(anhydrous)N-Acetylmuramic acid [extracellular space] <-> N-Acetyl-D-glucosamine(anhydrous)N-Acetylmuramic acid [periplasm]

7. L-aspartate transport via diffusion (extracellular to periplasm)
   L-Aspartate [extracellular space] <-> L-Aspartate [periplasm]

8. Butyrate transport via diffusion (extracellular to periplasm)
   Butyrate (n-C4:0) [extracellular space] <-> Butyrate (n-C4:0) [periplasm]
   Genes: WP_008907887.1

9. Calcium (Ca+2) transport via diffusion (extracellular to periplasm), EC 3.6.3.8
   Calcium [extracellular space] <-> Calcium [periplasm]
   Genes: WP_008907887.1

10. Cadmium (Cd+2) transport via diffusion (extracellular to periplasm)
   Cadmium [extracellular space] <-> Cadmium [periplasm]
   Genes: WP_008907887.1

11. Chloride (Cl-1) transport via diffusion (extracellular to periplasm)
   Chloride [extracellular space] <-> Chloride [periplasm]
   Genes: WP_008907887.1

12. CO2 transport via diffusion (extracellular to periplasm)
   CO2 [extracellular space] <-> CO2 [periplasm]
   Genes: WP_008907887.1

13. Cobalt (Co+2) transport via diffusion (extracellular to periplasm)
   Co2+ [extracellular space] <-> Co2+ [periplasm]
   Genes: WP_008907887.1

14. Copper (Cu+2) transport via diffusion (extracellular to periplasm)
   Cu2+ [extracellular space] <-> Cu2+ [periplasm]
   Genes: WP_008907887.1

15. Ethanol transport via diffusion (extracellular to periplasm)
   Ethanol [extracellular space] <-> Ethanol [periplasm]
   Genes: WP_008907887.1

16. Iron (II) transport via diffusion (extracellular to periplasm)
   Fe2+ [extracellular space] <-> Fe2+ [periplasm]
   Genes: WP_008907887.1

17. Iron (III) transport via diffusion (extracellular to periplasm)
   Fe3+ [extracellular space] <-> Fe3+ [periplasm]
   Genes: WP_008907887.1

18. Formate transport via diffusion (extracellular to periplasm)
   Formate [extracellular space] <-> Formate [periplasm]
   Genes: WP_008907887.1

19. Glycero-3-phosphoethanolamine transport via diffusion (extracellular to periplasm)
   Sn-Glycero-3-phosphoethanolamine [extracellular space] <-> Sn-Glycero-3-phosphoethanolamine [periplasm]

20. D-glucuronat transport via diffusion (extracellular to periplasm)
   D-Glucuronate [extracellular space] <-> D-Glucuronate [periplasm]
   Genes: WP_008907887.1

21. Glyceraldehyde transport via diffusion (extracellular to periplasm)
   D-Glyceraldehyde [extracellular space] <-> D-Glyceraldehyde [periplasm]

22. Glycerol transport via diffusion (extracellular to periplasm)
   Glycerol [extracellular space] <-> Glycerol [periplasm]
   Genes: WP_008907887.1

23. Glycine transport via diffusion (extracellular to periplasm)
   Glycine [extracellular space] <-> Glycine [periplasm]

24. H2O transport via diffusion (extracellular to periplasm)
   H2O [extracellular space] <-> H2O [periplasm]
   Genes: WP_008907887.1 (can also be spontaneous)

25. Hydrogen transport via diffusion (extracellular to periplasm)
   H2 [extracellular space] <-> H2 [periplasm]
   Genes: WP_008907887.1

26. Proton transport via diffusion (extracellular to periplasm)
   H+ [extracellular space] <-> H+ [periplasm]
   Genes: WP_008907887.1

27. Hypoxanthine transport via diffusion (extracellular to periplasm)
   Hypoxanthine [extracellular space] <-> Hypoxanthine [periplasm]
   Genes: WP_008907887.1

28. L-isoleucine transport via diffusion (extracellular to periplasm)
   L-Isoleucine [extracellular space] <-> L-Isoleucine [periplasm]
   Genes: WP_008907887.1

29. L-leucine transport via diffusion (extracellular to periplasm)
   L-Leucine [extracellular space] <-> L-Leucine [periplasm]
   Genes: WP_008907887.1

30. Melibiose transport via diffusion (extracellular to periplasm)
   Melibiose [extracellular space] <-> Melibiose [periplasm]

31. Methanol transport via diffusion (extracellular to periplasm)
   Methanol [extracellular space] <-> Methanol [periplasm]
   Genes: WP_008907887.1

32. Magnesium (Mg+2) transport via diffusion (extracellular to periplasm)
   Magnesium [extracellular space] <-> Magnesium [periplasm]
   Genes: WP_008907887.1

33. Manganese (Mn+2) transport via diffusion (extracellular to periplasm)
   Mn2+ [extracellular space] <-> Mn2+ [periplasm]
   Genes: WP_008907887.1

34. Molybdate transport via diffusion (extracellular to periplasm)
   Molybdate [extracellular space] <-> Molybdate [periplasm]
   Genes: WP_008907887.1

35. Nitrious oxide transport via diffusion (extracellular to periplasm)
   Nitrous oxide [extracellular space] <-> Nitrous oxide [periplasm]

36. Sodium transport via diffusion (extracellular to periplasm)
   Sodium [extracellular space] <-> Sodium [periplasm]
   Genes: WP_008907887.1

37. Ammonia transport via diffusion (extracellular to periplasm)
   Ammonium [extracellular space] <-> Ammonium [periplasm]
   Genes: WP_008907887.1 (can also be spontaneous)

38. Nickel transport via diffusion (extracellular to periplasm)
   Nickel [extracellular space] <-> Nickel [periplasm]
   Genes: WP_008907887.1

39. Nitrite transport via diffusion (extracellular to periplasm)
   Nitrite [extracellular space] <-> Nitrite [periplasm]
   Genes: WP_008907887.1

40. Nitrate transport via diffusion (extracellular to periplasm)
   Nitrate [extracellular space] <-> Nitrate [periplasm]
   Genes: WP_008907887.1

41. Phosphate transport via diffusion (extracellular to periplasm)
   Phosphate [extracellular space] <-> Phosphate [periplasm]
   Genes: WP_008907887.1

42. Propionate transport via diffusion
   Propionate (n-C3:0) [extracellular space] <-> Propionate (n-C3:0) [periplasm]
   Genes: WP_008907887.1

43. Pyruvate transport via diffusion (extracellular to periplasm)
   Pyruvate [extracellular space] <-> Pyruvate [periplasm]
   Genes: WP_008907887.1

44. Sulfate transport via diffusion (extracellular to periplasm)
   Sulfate [extracellular space] <-> Sulfate [periplasm]
   Genes: WP_008907887.1

45. Trehalose transport via diffusion (extracellular to periplasm)
   Trehalose [extracellular space] <-> Trehalose [periplasm]

46. Thiosulfate transport via diffusion (extracellular to periplasm)
   Thiosulfate [extracellular space] <-> Thiosulfate [periplasm]
   Genes: WP_008907887.1

47. L-valine transport via diffusion (extracellular to periplasm)
   L-Valine [extracellular space] <-> L-Valine [periplasm]
   Genes: WP_008907887.1

48. D-xylose transport via diffusion (extracellular to periplasm)
   D-Xylose [extracellular space] <-> D-Xylose [periplasm]

49. Zinc (Zn+2) transport via diffusion (extracellular to periplasm)
   Zinc [extracellular space] <-> Zinc [periplasm]
   Genes: WP_008907887.1

Subsystem: Transport, Outer Membrane Porin